Peptidoglycan biosynthesis in unclassified Roseburia (metagenomic species pangenome msp_0440)
Subsystem of Gut microbiome atlas model msp_0440, a genome-scale metabolic model of unclassified Roseburia (metagenomic species pangenome msp_0440). It holds 10 reactions.
The model file names no subsystems; reactions are grouped by the subsystem or pathway that their identifiers have in BiGG, VMH, KEGG or MetaCyc, so a group may be only a fragment of its pathway.

1. UDP-N-acetylmuramoyl-L-alanyl-D-glutamate:L-lysine ligase (rxn02009), EC 6.3.2.7
   ATP + L-Lysine + UDP-N-acetylmuramoyl-L-alanyl-D-glutamate => ADP + Phosphate + H+ + UDP-N-acetylmuramoyl-L-alanyl-D-glutamyl-L-lysine  (cytosol)

2. UDP-N-acetylmuramoyl-L-alanyl-D-glutamyl-L-lysine:alanyl-D-alanine (rxn03140), EC 6.3.2.10
   ATP + Ala-Ala + UDP-N-acetylmuramoyl-L-alanyl-D-glutamyl-L-lysine => ADP + Phosphate + H+ + UDP-N-acetylmuramoyl-L-alanyl-D-glutamyl-L-lysyl-D-alanyl-D-alanine  (cytosol)

3. UDP-N-acetylmuramoyl-L-alanyl-D-glutamate:L-lysine ligase (rxn02010), EC 6.3.2.7
   ATP + L-Lysine + UDP-N-acetylmuramoyl-L-alanyl-D-glutamate => ADP + Phosphate + H+ + UDP-N-acetylmuramoyl-L-alanyl-gamma-D-glutamyl-L-lysine  (cytosol)

4. UDP-N-acetylmuramoyl-L-alanyl-D-glutamyl-L-lysine:alanyl-D-alanine (rxn03141), EC 6.3.2.10
   ATP + Ala-Ala + UDP-N-acetylmuramoyl-L-alanyl-gamma-D-glutamyl-L-lysine => ADP + Phosphate + H+ + UDPMurAc(oyl-L-Ala-D-gamma-Glu-L-Lys-D-Ala-D-Ala)  (cytosol)

5. UDPMurAc(oyl-L-Ala-D-gamma-Glu-L-Lys-D-Ala-D-Ala):undecaprenyl- (rxn03903), EC 2.7.8.13
   Undecaprenylphosphate + UDPMurAc(oyl-L-Ala-D-gamma-Glu-L-Lys-D-Ala-D-Ala) <=> UMP + MurAc(oyl-L-Ala-D-gamma-Glu-L-Lys-D-Ala-D-Ala)-diphospho- undecaprenol  (cytosol)

6. UDPMurAc(oyl-L-Ala-D-gamma-Glu-L-Lys-D-Ala-D-Ala):undecaprenyl- (rxn03904), EC 2.7.8.13
   Undecaprenylphosphate + UDP-N-acetylmuramoyl-L-alanyl-D-glutamyl-6-carboxy-L-lysyl-D-alanyl- D-alanine <=> UMP + Undecaprenyl-diphospho-N-acetylmuramoyl-L-alanyl-D-glutamyl-meso-2-6-diaminopimeloyl-D-alanyl-D-alanine  (cytosol)

7. UDP-N-acetylglucosamine-N-acetylmuramyl-(pentapeptide)pyrophosphoryl-undecaprenol N-acetylglucosamine transferase (rxn03408), EC 2.4.1.227
   UDP-N-acetylglucosamine + Undecaprenyl-diphospho-N-acetylmuramoyl-L-alanyl-D-glutamyl-meso-2-6-diaminopimeloyl-D-alanyl-D-alanine <=> UDP + Undecaprenyl-diphospho-N-acetylmuramoyl--N-acetylglucosamine-L-ala-D-glu-meso-2-6-diaminopimeloyl-D-ala-D-ala  (cytosol)

8. UDP-N-acetylglucosamine-N-acetylmuramyl-(pentapeptide)pyrophosphoryl-undecaprenol N-acetylglucosamine transferase (rxn03933), EC 2.4.1.227
   UDP-N-acetylglucosamine + MurAc(oyl-L-Ala-D-gamma-Glu-L-Lys-D-Ala-D-Ala)-diphospho- undecaprenol <=> UDP + Undecaprenyl-diphospho-N-acetylmuramoyl-(N-acetylglucosamine)-L-alanyl-gamma-D-glutamyl-L-lysyl-D-alanyl-D-alanine  (cytosol)

9. Undecaprenyl-diphospho-N-acetylmuramoyl-(N-acetylglucosamine)- (rxn03407), EC 6.3.1.2
   ATP + NH3 + Undecaprenyl-diphospho-N-acetylmuramoyl-(N-acetylglucosamine)-L-alanyl-gamma-D-glutamyl-L-lysyl-D-alanyl-D-alanine => ADP + Phosphate + H+ + Undecaprenyl-diphospho-N-acetylmuramoyl-(N-acetylglucosamine)-L-alanyl-D-isoglutaminyl-L-lysyl-D-alanyl-D-alanine  (cytosol)

10. Undecaprenyl-diphosphate phosphohydrolase (rxn03901), EC 3.6.1.27
   H2O + Bactoprenyl diphosphate => Phosphate + H+ + Undecaprenylphosphate  (cytosol)